# Naphthalene degradation - Novosphingobium ginsenosidimutans
KEGG pathway ngf00626
Organism: Novosphingobium ginsenosidimutans (Prokaryotes > Bacteria > Alphaproteobacteria > Novosphingobium)
Derived from the reference map by orthology, which does not show that the pathway is active here.
Class: Metabolism > Xenobiotics biodegradation and metabolism

## Reactions
* 1-Hydroxymethylnaphthalene => 1-Naphthaldehyde. 1-Hydroxymethylnaphthalene + NAD+ <=> 1-Naphthaldehyde + NADH + H+ (R06917, EC 1.1.1.1). Catalysed by S-(hydroxymethyl)glutathione dehydrogenase / alcohol dehydrogenase: FRF71_05665, FRF71_13440.
* (2-Naphthyl)methanol => 2-Naphthaldehyde. (2-Naphthyl)methanol + NAD+ <=> 2-Naphthaldehyde + NADH + H+ (R06927, EC 1.1.1.1). Catalysed by S-(hydroxymethyl)glutathione dehydrogenase / alcohol dehydrogenase: FRF71_05665, FRF71_13440.
